MDP0000490180 targets
Malus domestica, PlantRegMap

Method: promoter scan with the factor's binding motif, no further support

Genes with the motif in their promoter (493):
MDP0000015854, MDP0000021204, MDP0000054178, MDP0000071677, MDP0000077392, MDP0000119979, MDP0000120204, MDP0000121241, MDP0000121544, MDP0000121614, MDP0000121656, MDP0000121843, MDP0000122154, MDP0000123213, MDP0000123374, MDP0000123708, MDP0000123930, MDP0000124388, MDP0000124655, MDP0000124973, MDP0000125404, MDP0000125731, MDP0000126058, MDP0000126190, MDP0000126274,
MDP0000126404, MDP0000126892, MDP0000127442, MDP0000127832, MDP0000128056, MDP0000128493, MDP0000128705, MDP0000128968, MDP0000129196, MDP0000130320, MDP0000130755, MDP0000131409, MDP0000132492, MDP0000132630, MDP0000133621, MDP0000133671, MDP0000133687, MDP0000133861, MDP0000133933, MDP0000134454, MDP0000134532, MDP0000136032, MDP0000136302, MDP0000136377, MDP0000136638,
MDP0000136894, MDP0000138196, MDP0000138692, MDP0000139628, MDP0000139773, MDP0000141410, MDP0000142765, MDP0000143222, MDP0000143659, MDP0000143982, MDP0000144513, MDP0000144922, MDP0000145972, MDP0000146044, MDP0000146129, MDP0000147009, MDP0000147464, MDP0000148175, MDP0000148177, MDP0000148227, MDP0000148750, MDP0000149396, MDP0000149707, MDP0000150525, MDP0000150692,
MDP0000153279, MDP0000153733, MDP0000155799, MDP0000155840, MDP0000155956, MDP0000156246, MDP0000156652, MDP0000157538, MDP0000157722, MDP0000158230, MDP0000159600, MDP0000160276, MDP0000161008, MDP0000162856, MDP0000163588, MDP0000164277, MDP0000165130, MDP0000165214, MDP0000165349, MDP0000166306, MDP0000166464, MDP0000167255, MDP0000167291, MDP0000167646, MDP0000167782,
MDP0000168017, MDP0000168407, MDP0000169670, MDP0000169923, MDP0000170085, MDP0000170841, MDP0000171994, MDP0000172439, MDP0000172788, MDP0000175733, MDP0000175866, MDP0000177202, MDP0000177942, MDP0000178607, MDP0000179967, MDP0000181273, MDP0000183304, MDP0000183427, MDP0000183478, MDP0000184308, MDP0000184998, MDP0000185430, MDP0000186525, MDP0000187308, MDP0000188076,
MDP0000188229, MDP0000188789, MDP0000189331, MDP0000189869, MDP0000189954, MDP0000191798, MDP0000193109, MDP0000198582, MDP0000199894, MDP0000200136, MDP0000200351, MDP0000200567, MDP0000200579, MDP0000201139, MDP0000202093, MDP0000202258, MDP0000203026, MDP0000203102, MDP0000203226, MDP0000203814, MDP0000204611, MDP0000204896, MDP0000205880, MDP0000206098, MDP0000206582,
MDP0000206834, MDP0000208097, MDP0000210295, MDP0000210595, MDP0000210909, MDP0000211494, MDP0000211727, MDP0000212668, MDP0000215028, MDP0000216262, MDP0000216309, MDP0000218642, MDP0000219364, MDP0000220926, MDP0000221319, MDP0000221682, MDP0000222433, MDP0000222639, MDP0000223210, MDP0000223446, MDP0000224206, MDP0000224713, MDP0000225264, MDP0000226087, MDP0000226206,
MDP0000228815, MDP0000229448, MDP0000229969, MDP0000230463, MDP0000230995, MDP0000231565, MDP0000232025, MDP0000232427, MDP0000233784, MDP0000234124, MDP0000234344, MDP0000234836, MDP0000236438, MDP0000236878, MDP0000238415, MDP0000238475, MDP0000239973, MDP0000241158, MDP0000242016, MDP0000242266, MDP0000242464, MDP0000242480, MDP0000243138, MDP0000243934, MDP0000244225,
MDP0000244589, MDP0000244654, MDP0000244932, MDP0000245500, MDP0000245681, MDP0000247873, MDP0000248039, MDP0000248212, MDP0000248687, MDP0000250406, MDP0000250591, MDP0000250663, MDP0000250960, MDP0000252948, MDP0000253075, MDP0000255402, MDP0000257668, MDP0000258005, MDP0000258930, MDP0000259112, MDP0000259142, MDP0000259298, MDP0000262469, MDP0000262621, MDP0000263206,
MDP0000263508, MDP0000264326, MDP0000265706, MDP0000266267, MDP0000266732, MDP0000268153, MDP0000268868, MDP0000270524, MDP0000270785, MDP0000271190, MDP0000271423, MDP0000272525, MDP0000273083, MDP0000273365, MDP0000273990, MDP0000274386, MDP0000275922, MDP0000277463, MDP0000278177, MDP0000278619, MDP0000278820, MDP0000279135, MDP0000279617, MDP0000280348, MDP0000280835,
MDP0000280856, MDP0000280885, MDP0000281355, MDP0000281823, MDP0000282302, MDP0000284580, MDP0000287240, MDP0000287755, MDP0000287862, MDP0000287907, MDP0000289293, MDP0000289517, MDP0000289860, MDP0000290663, MDP0000290859, MDP0000290950, MDP0000292791, MDP0000292973, MDP0000293003, MDP0000293246, MDP0000293690, MDP0000293785, MDP0000296814, MDP0000296847, MDP0000296918,
MDP0000297191, MDP0000297546, MDP0000297787, MDP0000298232, MDP0000298353, MDP0000298626, MDP0000299094, MDP0000299541, MDP0000299673, MDP0000302007, MDP0000302137, MDP0000302481, MDP0000303418, MDP0000305976, MDP0000309051, MDP0000311349, MDP0000312936, MDP0000313042, MDP0000314866, MDP0000316014, MDP0000316087, MDP0000316122, MDP0000316238, MDP0000316765, MDP0000317841,
MDP0000318305, MDP0000319258, MDP0000319553, MDP0000321382, MDP0000321866, MDP0000322045, MDP0000322091, MDP0000322095, MDP0000322680, MDP0000324960, MDP0000324966, MDP0000327459, MDP0000332959, MDP0000333887, MDP0000333943, MDP0000334857, MDP0000336792, MDP0000339505, MDP0000340197, MDP0000344130, MDP0000350323, MDP0000351171, MDP0000353639, MDP0000354215, MDP0000354311,
MDP0000354366, MDP0000354570, MDP0000354864, MDP0000358438, MDP0000358572, MDP0000359391, MDP0000359543, MDP0000359590, MDP0000361598, MDP0000361887, MDP0000362056, MDP0000362791, MDP0000366241, MDP0000368987, MDP0000369641, MDP0000371349, MDP0000371703, MDP0000372629, MDP0000376261, MDP0000376384, MDP0000376869, MDP0000379186, MDP0000380177, MDP0000382268, MDP0000391760,
MDP0000395101, MDP0000395942, MDP0000396528, MDP0000400084, MDP0000404538, MDP0000405405, MDP0000406399, MDP0000407613, MDP0000408229, MDP0000410116, MDP0000412363, MDP0000415439, MDP0000422832, MDP0000432461, MDP0000433818, MDP0000436577, MDP0000441945, MDP0000442374, MDP0000446783, MDP0000449613, MDP0000452163, MDP0000453329, MDP0000455294, MDP0000455689, MDP0000456557,
MDP0000464977, MDP0000471540, MDP0000481124, MDP0000482124, MDP0000485534, MDP0000493644, MDP0000496812, MDP0000497473, MDP0000501474, MDP0000507664, MDP0000511046, MDP0000512175, MDP0000516853, MDP0000522572, MDP0000523718, MDP0000525273, MDP0000526454, MDP0000549646, MDP0000557111, MDP0000560255, MDP0000562426, MDP0000567702, MDP0000576756, MDP0000589438, MDP0000599685,
MDP0000604223, MDP0000606453, MDP0000614622, MDP0000616079, MDP0000617209, MDP0000619259, MDP0000619969, MDP0000620480, MDP0000626995, MDP0000635701, MDP0000650955, MDP0000650965, MDP0000653470, MDP0000660436, MDP0000661029, MDP0000664836, MDP0000671427, MDP0000680604, MDP0000696270, MDP0000698220, MDP0000709748, MDP0000714398, MDP0000715270, MDP0000720186, MDP0000722206,
MDP0000725098, MDP0000726467, MDP0000734274, MDP0000736035, MDP0000737001, MDP0000738610, MDP0000740655, MDP0000742567, MDP0000745564, MDP0000747936, MDP0000748642, MDP0000752464, MDP0000753675, MDP0000755364, MDP0000756254, MDP0000757026, MDP0000760573, MDP0000768009, MDP0000768444, MDP0000771567, MDP0000773006, MDP0000773156, MDP0000777643, MDP0000786502, MDP0000787512,
MDP0000789766, MDP0000792539, MDP0000796914, MDP0000800387, MDP0000800474, MDP0000806053, MDP0000806945, MDP0000809983, MDP0000811641, MDP0000817773, MDP0000827589, MDP0000831994, MDP0000832297, MDP0000840325, MDP0000850943, MDP0000853517, MDP0000857724, MDP0000857821, MDP0000861901, MDP0000865612, MDP0000868410, MDP0000869779, MDP0000870881, MDP0000871080, MDP0000874879,
MDP0000876089, MDP0000889819, MDP0000892596, MDP0000895225, MDP0000897504, MDP0000900422, MDP0000906336, MDP0000908853, MDP0000911947, MDP0000912251, MDP0000913331, MDP0000913928, MDP0000918407, MDP0000930949, MDP0000932963, MDP0000941515, MDP0000945806, MDP0000949677
